Organism: Pseudotsuga menziesii
Source: PlantRegMap
Method: promoter scan with the factor's binding motif, no further support

Genes with the motif in their promoter (990):
PSME_00018621, PSME_00056154, PSME_00054278, PSME_00030640, PSME_00035946, PSME_00009348, PSME_00026236, PSME_00013761, PSME_00035495, PSME_00007921, PSME_00013513, PSME_00043350, PSME_00039470, PSME_00024120, PSME_00046378, PSME_00017386, PSME_00029208, PSME_00029921, PSME_00050493, PSME_00009764, PSME_00048690, PSME_00018272, PSME_00020969, PSME_00042493, PSME_00001141,
PSME_00001502, PSME_00009265, PSME_00014045, PSME_00006241, PSME_00053657, PSME_00029816, PSME_00006291, PSME_00052071, PSME_00046640, PSME_00052777, PSME_00044812, PSME_00051083, PSME_00006712, PSME_00014520, PSME_00047746, PSME_00040118, PSME_00002371, PSME_00000172, PSME_00029345, PSME_00026187, PSME_00030764, PSME_00000396, PSME_00048838, PSME_00055719, PSME_00035747,
PSME_00047661, PSME_00022697, PSME_00007655, PSME_00036434, PSME_00026736, PSME_00046707, PSME_00029672, PSME_00001398, PSME_00040774, PSME_00041560, PSME_00055086, PSME_00044690, PSME_00024724, PSME_00049563, PSME_00034804, PSME_00010668, PSME_00042511, PSME_00025262, PSME_00053167, PSME_00030925, PSME_00034345, PSME_00043367, PSME_00025188, PSME_00004656, PSME_00016250,
PSME_00039963, PSME_00054423, PSME_00007869, PSME_00051991, PSME_00009854, PSME_00055577, PSME_00002690, PSME_00043658, PSME_00016721, PSME_00057240, PSME_00033734, PSME_00044549, PSME_00031241, PSME_00035259, PSME_00030154, PSME_00021425, PSME_00052404, PSME_00027115, PSME_00024826, PSME_00047423, PSME_00023131, PSME_00047439, PSME_00048098, PSME_00014010, PSME_00003828,
PSME_00007286, PSME_00014784, PSME_00043585, PSME_00051832, PSME_00047346, PSME_00010966, PSME_00042408, PSME_00013628, PSME_00019580, PSME_00016437, PSME_00054017, PSME_00018270, PSME_00042686, PSME_00004605, PSME_00049112, PSME_00008773, PSME_00028323, PSME_00031194, PSME_00040543, PSME_00025144, PSME_00051048, PSME_00039920, PSME_00053024, PSME_00021660, PSME_00009978,
PSME_00030548, PSME_00022126, PSME_00014327, PSME_00027616, PSME_00015327, PSME_00023702, PSME_00040351, PSME_00035754, PSME_00031068, PSME_00046110, PSME_00056099, PSME_00021116, PSME_00050726, PSME_00040943, PSME_00055586, PSME_00008924, PSME_00010051, PSME_00013387, PSME_00041019, PSME_00048576, PSME_00057075, PSME_00028669, PSME_00020677, PSME_00037308, PSME_00002323,
PSME_00006297, PSME_00022419, PSME_00030062, PSME_00057161, PSME_00039263, PSME_00029592, PSME_00052659, PSME_00043146, PSME_00031679, PSME_00043627, PSME_00008891, PSME_00015407, PSME_00027943, PSME_00033231, PSME_00008190, PSME_00016745, PSME_00028348, PSME_00018132, PSME_00019001, PSME_00029167, PSME_00027973, PSME_00006084, PSME_00051244, PSME_00007673, PSME_00048717,
PSME_00003771, PSME_00052093, PSME_00012826, PSME_00038976, PSME_00027127, PSME_00014190, PSME_00040521, PSME_00022595, PSME_00049559, PSME_00016864, PSME_00043545, PSME_00048071, PSME_00054273, PSME_00056342, PSME_00030374, PSME_00012237, PSME_00036395, PSME_00017816, PSME_00034198, PSME_00029071, PSME_00007046, PSME_00045965, PSME_00002547, PSME_00007380, PSME_00002443,
PSME_00051718, PSME_00014923, PSME_00025836, PSME_00043304, PSME_00005636, PSME_00021301, PSME_00019579, PSME_00056638, PSME_00035062, PSME_00044400, PSME_00016308, PSME_00003365, PSME_00007647, PSME_00016339, PSME_00020573, PSME_00025106, PSME_00000444, PSME_00023346, PSME_00003013, PSME_00053998, PSME_00040067, PSME_00043042, PSME_00017976, PSME_00016695, PSME_00036012,
PSME_00021283, PSME_00006761, PSME_00015827, PSME_00011174, PSME_00052676, PSME_00027528, PSME_00043012, PSME_00055579, PSME_00000869, PSME_00025949, PSME_00048600, PSME_00051901, PSME_00053140, PSME_00003777, PSME_00021888, PSME_00026261, PSME_00025104, PSME_00055568, PSME_00044362, PSME_00024385, PSME_00031879, PSME_00022604, PSME_00039101, PSME_00010413, PSME_00022168,
PSME_00048908, PSME_00025178, PSME_00016311, PSME_00005886, PSME_00027610, PSME_00049438, PSME_00000842, PSME_00013734, PSME_00019357, PSME_00021215, PSME_00038658, PSME_00031054, PSME_00020077, PSME_00026798, PSME_00053996, PSME_00055762, PSME_00008521, PSME_00023491, PSME_00020658, PSME_00038216, PSME_00019554, PSME_00028952, PSME_00009797, PSME_00009189, PSME_00012113,
PSME_00025967, PSME_00005674, PSME_00033575, PSME_00051801, PSME_00057122, PSME_00038538, PSME_00007519, PSME_00037116, PSME_00013656, PSME_00034244, PSME_00024046, PSME_00013082, PSME_00015290, PSME_00001354, PSME_00050873, PSME_00003813, PSME_00051186, PSME_00028154, PSME_00054640, PSME_00042191, PSME_00043250, PSME_00004714, PSME_00043823, PSME_00042066, PSME_00019224,
PSME_00036175, PSME_00041111, PSME_00004292, PSME_00016925, PSME_00013879, PSME_00037480, PSME_00037222, PSME_00039539, PSME_00001592, PSME_00054556, PSME_00032827, PSME_00051287, PSME_00010870, PSME_00054215, PSME_00019108, PSME_00055339, PSME_00022373, PSME_00037564, PSME_00042626, PSME_00000581, PSME_00046042, PSME_00055539, PSME_00005529, PSME_00019400, PSME_00017595,
PSME_00008513, PSME_00045889, PSME_00003087, PSME_00046103, PSME_00014398, PSME_00020622, PSME_00006242, PSME_00023872, PSME_00044330, PSME_00001961, PSME_00014727, PSME_00032563, PSME_00043656, PSME_00007211, PSME_00000615, PSME_00035337, PSME_00053308, PSME_00020826, PSME_00004321, PSME_00001806, PSME_00003651, PSME_00002232, PSME_00016376, PSME_00035593, PSME_00055405,
PSME_00007517, PSME_00052956, PSME_00006970, PSME_00043351, PSME_00023736, PSME_00054499, PSME_00029706, PSME_00048450, PSME_00016061, PSME_00001676, PSME_00031250, PSME_00053094, PSME_00041041, PSME_00002118, PSME_00024329, PSME_00050745, PSME_00050657, PSME_00003408, PSME_00007776, PSME_00035520, PSME_00009088, PSME_00010269, PSME_00024505, PSME_00050117, PSME_00010211,
PSME_00049146, PSME_00049713, PSME_00001221, PSME_00053236, PSME_00042958, PSME_00000843, PSME_00003652, PSME_00050340, PSME_00024570, PSME_00020531, PSME_00021260, PSME_00016164, PSME_00002492, PSME_00021329, PSME_00044134, PSME_00047637, PSME_00030827, PSME_00021682, PSME_00013547, PSME_00002796, PSME_00032157, PSME_00021247, PSME_00017366, PSME_00047214, PSME_00032921,
PSME_00040320, PSME_00040631, PSME_00028337, PSME_00036694, PSME_00043997, PSME_00056123, PSME_00045854, PSME_00045767, PSME_00006706, PSME_00010069, PSME_00004258, PSME_00030223, PSME_00009729, PSME_00001012, PSME_00039866, PSME_00056540, PSME_00056324, PSME_00017343, PSME_00021750, PSME_00022405, PSME_00028578, PSME_00017538, PSME_00042185, PSME_00025085, PSME_00003520,
PSME_00037325, PSME_00023884, PSME_00029122, PSME_00043867, PSME_00021039, PSME_00011861, PSME_00055307, PSME_00041610, PSME_00029515, PSME_00029783, PSME_00009672, PSME_00037267, PSME_00021979, PSME_00045791, PSME_00037200, PSME_00055607, PSME_00054217, PSME_00004312, PSME_00052214, PSME_00056682, PSME_00001055, PSME_00021568, PSME_00006391, PSME_00026501, PSME_00041130,
PSME_00044290, PSME_00020433, PSME_00045728, PSME_00021056, PSME_00016577, PSME_00028961, PSME_00033579, PSME_00019976, PSME_00052290, PSME_00039241, PSME_00027957, PSME_00001454, PSME_00047717, PSME_00056238, PSME_00003014, PSME_00052005, PSME_00039107, PSME_00054476, PSME_00043591, PSME_00041860, PSME_00032903, PSME_00047235, PSME_00051966, PSME_00003254, PSME_00022503,
PSME_00030887, PSME_00047760, PSME_00031103, PSME_00048485, PSME_00055491, PSME_00046559, PSME_00055116, PSME_00051187, PSME_00045868, PSME_00043993, PSME_00023308, PSME_00031211, PSME_00013084, PSME_00018216, PSME_00046500, PSME_00050089, PSME_00036698, PSME_00031743, PSME_00012578, PSME_00013264, PSME_00003872, PSME_00010554, PSME_00044775, PSME_00040378, PSME_00005431,
PSME_00025177, PSME_00032496, PSME_00039088, PSME_00041604, PSME_00020504, PSME_00032180, PSME_00009792, PSME_00005949, PSME_00032967, PSME_00009041, PSME_00035424, PSME_00008671, PSME_00041047, PSME_00033475, PSME_00009925, PSME_00043247, PSME_00008935, PSME_00029809, PSME_00056613, PSME_00054528, PSME_00052284, PSME_00051682, PSME_00026616, PSME_00018704, PSME_00024541,
PSME_00039572, PSME_00020459, PSME_00012356, PSME_00003064, PSME_00033938, PSME_00023258, PSME_00016064, PSME_00007813, PSME_00048535, PSME_00043959, PSME_00039654, PSME_00033270, PSME_00048661, PSME_00011155, PSME_00049689, PSME_00025902, PSME_00043411, PSME_00050611, PSME_00015663, PSME_00007797, PSME_00033144, PSME_00006945, PSME_00040350, PSME_00020431, PSME_00028920,
PSME_00053136, PSME_00052114, PSME_00010411, PSME_00038896, PSME_00003527, PSME_00035959, PSME_00038919, PSME_00042263, PSME_00005342, PSME_00034387, PSME_00032959, PSME_00009072, PSME_00037223, PSME_00006478, PSME_00033111, PSME_00036874, PSME_00001591, PSME_00021778, PSME_00049512, PSME_00047675, PSME_00051114, PSME_00004371, PSME_00034942, PSME_00046296, PSME_00043817,
PSME_00049034, PSME_00001280, PSME_00042562, PSME_00040001, PSME_00025843, PSME_00016212, PSME_00007847, PSME_00055614, PSME_00002734, PSME_00056742, PSME_00014777, PSME_00026931, PSME_00009693, PSME_00003960, PSME_00053279, PSME_00003052, PSME_00034160, PSME_00050533, PSME_00056323, PSME_00054463, PSME_00051557, PSME_00031875, PSME_00052612, PSME_00013408, PSME_00020855,
PSME_00010009, PSME_00055757, PSME_00013404, PSME_00010733, PSME_00042515, PSME_00052686, PSME_00003937, PSME_00017983, PSME_00002712, PSME_00008296, PSME_00006653, PSME_00020624, PSME_00019126, PSME_00056443, PSME_00035517, PSME_00050279, PSME_00032832, PSME_00017143, PSME_00052766, PSME_00018952, PSME_00002328, PSME_00040814, PSME_00012031, PSME_00024748, PSME_00046238,
PSME_00049244, PSME_00041817, PSME_00013414, PSME_00033275, PSME_00040861, PSME_00011928, PSME_00009587, PSME_00053485, PSME_00003406, PSME_00023772, PSME_00048591, PSME_00017430, PSME_00043441, PSME_00023988, PSME_00035825, PSME_00055015, PSME_00046102, PSME_00050492, PSME_00026577, PSME_00035425, PSME_00001455, PSME_00018352, PSME_00026464, PSME_00008821, PSME_00034074,
PSME_00047879, PSME_00054784, PSME_00024302, PSME_00024489, PSME_00042878, PSME_00015721, PSME_00020436, PSME_00031120, PSME_00023330, PSME_00045379, PSME_00052280, PSME_00037610, PSME_00011312, PSME_00030752, PSME_00024047, PSME_00003419, PSME_00023906, PSME_00052276, PSME_00040526, PSME_00031738, PSME_00025425, PSME_00012810, PSME_00017657, PSME_00051215, PSME_00049262,
PSME_00054021, PSME_00019403, PSME_00050236, PSME_00013024, PSME_00039499, PSME_00050298, PSME_00009910, PSME_00016337, PSME_00017196, PSME_00034511, PSME_00055671, PSME_00030242, PSME_00021821, PSME_00028316, PSME_00037846, PSME_00027796, PSME_00024479, PSME_00057126, PSME_00033177, PSME_00054975, PSME_00013642, PSME_00053679, PSME_00028790, PSME_00021243, PSME_00038695,
PSME_00007565, PSME_00014326, PSME_00024498, PSME_00050049, PSME_00044953, PSME_00012682, PSME_00004635, PSME_00016106, PSME_00000727, PSME_00055569, PSME_00009560, PSME_00039845, PSME_00013386, PSME_00048574, PSME_00041518, PSME_00011275, PSME_00020562, PSME_00035385, PSME_00021148, PSME_00003541, PSME_00020494, PSME_00001361, PSME_00039622, PSME_00023704, PSME_00048269,
PSME_00011610, PSME_00021171, PSME_00042485, PSME_00052313, PSME_00028014, PSME_00017466, PSME_00021637, PSME_00045487, PSME_00036895, PSME_00023220, PSME_00000652, PSME_00025243, PSME_00016532, PSME_00036258, PSME_00020080, PSME_00023969, PSME_00011571, PSME_00033765, PSME_00053083, PSME_00008881, PSME_00001299, PSME_00020657, PSME_00017228, PSME_00017399, PSME_00028888,
PSME_00054003, PSME_00033820, PSME_00020392, PSME_00038535, PSME_00026040, PSME_00007515, PSME_00019016, PSME_00007848, PSME_00041658, PSME_00001534, PSME_00001347, PSME_00044101, PSME_00026999, PSME_00055921, PSME_00004362, PSME_00049220, PSME_00033116, PSME_00000912, PSME_00014693, PSME_00019275, PSME_00006224, PSME_00001602, PSME_00012474, PSME_00034745, PSME_00005479,
PSME_00054821, PSME_00015815, PSME_00012637, PSME_00012485, PSME_00003069, PSME_00001107, PSME_00015136, PSME_00009719, PSME_00021431, PSME_00036749, PSME_00027062, PSME_00011442, PSME_00028045, PSME_00021347, PSME_00054694, PSME_00041209, PSME_00056336, PSME_00055874, PSME_00043379, PSME_00030326, PSME_00007680, PSME_00027524, PSME_00009070, PSME_00013726, PSME_00025746,
PSME_00042396, PSME_00026894, PSME_00054770, PSME_00045967, PSME_00013861, PSME_00029028, PSME_00016687, PSME_00000846, PSME_00041029, PSME_00029684, PSME_00046433, PSME_00054579, PSME_00008381, PSME_00048062, PSME_00052690, PSME_00000623, PSME_00002862, PSME_00001333, PSME_00000254, PSME_00037841, PSME_00006918, PSME_00027096, PSME_00018567, PSME_00055524, PSME_00027848,
PSME_00021508, PSME_00019439, PSME_00031420, PSME_00052029, PSME_00027651, PSME_00038388, PSME_00037858, PSME_00042064, PSME_00014536, PSME_00039934, PSME_00000979, PSME_00021196, PSME_00053795, PSME_00016095, PSME_00016597, PSME_00007215, PSME_00024325, PSME_00049343, PSME_00034846, PSME_00021951, PSME_00005158, PSME_00017838, PSME_00030748, PSME_00004655, PSME_00056654,
PSME_00031154, PSME_00050225, PSME_00005956, PSME_00054895, PSME_00042336, PSME_00026976, PSME_00054713, PSME_00047742, PSME_00049404, PSME_00052165, PSME_00037163, PSME_00002301, PSME_00042278, PSME_00002243, PSME_00038333, PSME_00011125, PSME_00020665, PSME_00006309, PSME_00057074, PSME_00054890, PSME_00035402, PSME_00039450, PSME_00041400, PSME_00015484, PSME_00039296,
PSME_00027175, PSME_00021288, PSME_00006056, PSME_00001263, PSME_00055220, PSME_00045209, PSME_00012772, PSME_00052822, PSME_00014729, PSME_00020759, PSME_00056887, PSME_00005488, PSME_00056116, PSME_00005737, PSME_00034876, PSME_00032870, PSME_00045312, PSME_00013529, PSME_00041589, PSME_00024725, PSME_00009519, PSME_00011156, PSME_00034776, PSME_00035826, PSME_00011127,
PSME_00030729, PSME_00040220, PSME_00013840, PSME_00030316, PSME_00046626, PSME_00003217, PSME_00026504, PSME_00012684, PSME_00045010, PSME_00025660, PSME_00014479, PSME_00048244, PSME_00034238, PSME_00014687, PSME_00035305, PSME_00047034, PSME_00035829, PSME_00008890, PSME_00048031, PSME_00014549, PSME_00023995, PSME_00018790, PSME_00009671, PSME_00015661, PSME_00043751,
PSME_00020661, PSME_00017714, PSME_00022536, PSME_00005452, PSME_00008416, PSME_00033383, PSME_00033210, PSME_00049386, PSME_00055543, PSME_00054781, PSME_00036513, PSME_00036445, PSME_00033775, PSME_00037552, PSME_00003602, PSME_00008500, PSME_00044943, PSME_00003676, PSME_00040017, PSME_00006650, PSME_00010492, PSME_00036609, PSME_00047961, PSME_00054773, PSME_00046438,
PSME_00045772, PSME_00029005, PSME_00021176, PSME_00008576, PSME_00034710, PSME_00018719, PSME_00029689, PSME_00044401, PSME_00016991, PSME_00027434, PSME_00005713, PSME_00026305, PSME_00005387, PSME_00022022, PSME_00007497, PSME_00034359, PSME_00052343, PSME_00044058, PSME_00012767, PSME_00003857, PSME_00016009, PSME_00042150, PSME_00050339, PSME_00008104, PSME_00001994,
PSME_00035623, PSME_00042967, PSME_00046073, PSME_00033631, PSME_00049813, PSME_00021173, PSME_00013948, PSME_00022488, PSME_00030878, PSME_00010156, PSME_00028271, PSME_00009964, PSME_00048936, PSME_00047802, PSME_00037793

Regulon: PSME_00001482 targets
